Organism: Panicum hallii
Source: MapMan bin assignment (PLAZA 5.0)

Component (1):
Pahal.2G053800

Component (1):
Pahal.9G004700

MapMan bin: DNA damage response > nonhomologous end-joining (NHEJ) repair > Ku70-Ku80 helicase complex
Identifier: 14.4.1
Parent bin: DNA damage response > nonhomologous end-joining (NHEJ) repair
Child terms with annotated genes: DNA damage response > nonhomologous end-joining (NHEJ) repair > Ku70-Ku80 helicase complex > component KU70 (1); DNA damage response > nonhomologous end-joining (NHEJ) repair > Ku70-Ku80 helicase complex > component KU80 (1)
